# cGMP-PKG signaling pathway - Rhinopithecus roxellana (golden snub-nosed monkey)
KEGG pathway rro04022
Organism: Rhinopithecus roxellana (golden snub-nosed monkey) (Eukaryotes > Animals > Mammals > Primates)
The steps and any description are KEGG's general ones. This genome's genes are matched to them by orthology.
Class: Environmental Information Processing > Signal transduction

Cyclic GMP (cGMP) is the intracellular second messenger that mediates the action of nitric oxide (NO) and natriuretic peptides (NPs), regulating a broad array of physiologic processes. The elevated intracellular cGMP level exerts its physiological action through two forms of cGMP-dependent protein kinase (PKG), cGMP-regulated phosphodiesterases (PDE2, PDE3) and cGMP-gated cation channels, among which PKGs might be the primary mediator. PKG1 isoform-specific activation of established substrates leads to reduction of cytosolic calcium concentration and/or decrease in the sensitivity of myofilaments to Ca2+ (Ca2+-desensitization), resulting in smooth muscle relaxation. In cardiac myocyte, PKG directly phosphorylates a member of the transient potential receptor canonical channel family, TRPC6, suppressing this nonselective ion channel's Ca2+ conductance, G-alpha-q agonist-induced NFAT activation, and myocyte hypertrophic responses. PKG also opens mitochondrial ATP-sensitive K+ (mitoKATP) channels and subsequent release of ROS triggers cardioprotection.

Interactions and regulation (reference wiring, genes placed by orthology):
* Key: -> activation, -| inhibition, => induced expression, =| repressed expression, --- binding, -+- dissociation, ..> indirect effect, -/- lost interaction, ... state change.
* AGTR1 group (AGTR1, EDNRA, EDNRB, ADRA1A, ADRA1B, ADRA1D, ADRA2A, ADRA2B, ADRA2C) -> GNAQ/GNA11; GNA12/GNA13
* AGTR1 group -> TRPC6 (indirect effect)
* GNAQ/GNA11 -> PLCB4 group (PLCB4, PLCB3, PLCB1, PLCB2)
* PLCB4 group -> D-myo-Inositol 1,4,5-trisphosphate
* D-myo-Inositol 1,4,5-trisphosphate -> ITPR1/ITPR2/ITPR3
* GNA12/GNA13 -> RHOA (indirect effect)
* RHOA -> ROCK1/ROCK2
* ROCK1/ROCK2 -| PPP1CC group (PPP1CC, PPP1CA, PPP1CB, PPP1R12A) (phosphorylation)
* PPP1CC group -| MYL9 (phosphorylation)
* PPP3CC group (PPP3CC, PPP3CA, PPP3CB, PPP3R1, PPP3R2, 104653917 [PPP3R]) -> NFATC1 group (NFATC1, NFATC2, NFATC3, NFATC4) (dephosphorylation)
* NFATC1 group --- MEF2A group (MEF2A, MEF2C, MEF2D, 104680644 [MEF2B]); the complex of GATA4 + SRF
* NFATC1 group => 104674161 [MYH6_7]/104664872 [MYH6_7]; NPPB; TRPC6
* Calcium cation -> CALM2 group (CALM2, CALM1, CALM3, CALML5, CALML3, CALML6, CALML4, 104662055 [CALM], 104680741 [CALM], 104674211 [CALM], 104656871 [CALM])
* CALM2 group -> MYLK2 group (MYLK2, MYLK, MYLK3, MYLK4)
* MYLK2 group -> MYL9 (phosphorylation)
* NPPA -> NPR1
* NPR1 -> 3',5'-Cyclic GMP
* 3',5'-Cyclic GMP -> PRKG1/PRKG2; CNGA1/CNGB1; PDE2A
* 3',5'-Cyclic GMP -| PDE3A/PDE3B
* PRKG1/PRKG2 -> SLC8A3/SLC8A1/SLC8A2; ATP1A3 group (ATP1A3, ATP1A4, ATP1A2, ATP1A1, ATP1B4, ATP1B2, ATP1B1, ATP1B3, 104665560 [FXYD2]); ATP2B4 group (ATP2B4, ATP2B2, ATP2B1, ATP2B3)
* PRKG1/PRKG2 -> PRKCE (indirect effect)
* PRKG1/PRKG2 -> KCNMA1 group (KCNMA1, KCNU1, KCNMB1, KCNMB2, KCNMB3, KCNMB4); RGS2; GTF2I/104677756 [TFII-I]; IRAG1; PLN; CREB1 group (CREB1, ATF2, ATF4, CREB3, CREB3L4, CREB3L3, CREB3L1, CREB3L2, CREB5, ATF6B); BAD; VASP; RAF1; PPP1CC group (phosphorylation)
* PRKG1/PRKG2 -| TRPC6; CACNA1C group (CACNA1C, CACNA1D, CACNA1F, CACNA1S); PLCB4 group (phosphorylation)
* RGS2 -| GNAQ/GNA11 (indirect effect)
* KCNMA1 group -| CACNA1C group
* IRAG1 -| ITPR1/ITPR2/ITPR3
* PLN --- ATP2A1/ATP2A3/ATP2A2
* PRKCE -> KCNJ8
* RAF1 -> MAP2K1/MAP2K2 (phosphorylation)
* MAP2K1/MAP2K2 -> MAPK1/MAPK3 (phosphorylation)
* NPPB -> NPR1
* NPPC -> NPR2
* NPR2 -> 3',5'-Cyclic GMP
* ADCY1 group (ADCY1, ADCY2, ADCY3, ADCY4, ADCY5, ADCY6, ADCY7, ADCY8, ADCY9) -> 3',5'-Cyclic AMP
* Hydrogen peroxide -> PRKCE (indirect effect)
* PRKCE -| VDAC1 group (VDAC1, VDAC2, VDAC3, SLC25A6, SLC25A5, SLC25A4, PPIF, 115894591 [VDAC1], 115895711 [VDAC1], 104661254 [SLC25A4S], 115899258 [SLC25A4S])
* INS -> INSR
* INSR -> IRS1/IRS2/IRS4
* IRS1/IRS2/IRS4 -> PIK3CG/PIK3R5/PIK3R6
* PIK3CG/PIK3R5/PIK3R6 -> AKT1 group (AKT1, AKT2, AKT3, 115893905 [AKT])
* AKT1 group -> NOS3 (phosphorylation)
* NOS3 -> Nitric oxide
* Nitric oxide -> GUCY1A1 group (GUCY1A1, GUCY1A2, GUCY1B1, 104662724 [GUCY1B])
* GUCY1A1 group -> 3',5'-Cyclic GMP
* KNG1 -> BDKRB2
* BDKRB2 -> GNAI3/GNAI2/GNAI1
* GNAI3/GNAI2/GNAI1 -> PIK3CG/PIK3R5/PIK3R6
* Adenosine -> ADORA1
* ADORA1 -> GNAI3/GNAI2/GNAI1
* OPRD1 -> GNAI3/GNAI2/GNAI1
* ADRB1/ADRB2/ADRB3 -> GNAI3/GNAI2/GNAI1
* GNAI3/GNAI2/GNAI1 -> NOS3

Genes:
* AGTR1 (104671550): type-1 angiotensin II receptor [K04166]
* EDNRA (104660209): endothelin-1 receptor isoform X1 [K04197]
* EDNRB (104660230): endothelin receptor type B [K04198]
* ADRA1A (104673950): alpha-1A adrenergic receptor isoform X1 [K04135]
* ADRA1B (104667499): alpha-1B adrenergic receptor [K04136]
* ADRA1D (104674586): alpha-1D adrenergic receptor [K04137]
* ADRA2A (104667775): alpha-2A adrenergic receptor [K04138]
* ADRA2B (104661450): alpha-2B adrenergic receptor isoform X1 [K04139]
* ADRA2C (104678965): alpha-2C adrenergic receptor [K04140]
* GNAQ (104663314): guanine nucleotide-binding protein G(q) subunit alpha [K04634]
* GNA11 (104665456): guanine nucleotide-binding protein subunit alpha-11 [K04635]
* GNA12 (104664964): guanine nucleotide-binding protein subunit alpha-12 [K04346]
* GNA13 (104675436): guanine nucleotide-binding protein subunit alpha-13 [K04639]
* TRPC6 (104658787): short transient receptor potential channel 6 [K04969]
* PPP3CC (104663969): serine/threonine-protein phosphatase 2B catalytic subunit gamma isoform isoform X1 [K04348; EC 3.1.3.16]
* PPP3CA (104663623): serine/threonine-protein phosphatase 2B catalytic subunit alpha isoform isoform X1 [K04348; EC 3.1.3.16]
* PPP3CB (104669965): serine/threonine-protein phosphatase 2B catalytic subunit beta isoform isoform X1 [K04348; EC 3.1.3.16]
* PPP3R1 (104675975): calcineurin subunit B type 1 isoform X1 [K06268]
* PPP3R2 (104670806): calcineurin subunit B type 2 [K06268]
* 104653917: calcineurin subunit B type 1 [K06268]
* MEF2A (104677184): myocyte-specific enhancer factor 2A isoform X1 [K09260]
* 104680644: myocyte-specific enhancer factor 2B-like isoform X3 [K09261]
* MEF2C (104657758): myocyte-specific enhancer factor 2C isoform X1 [K04454]
* MEF2D (104656735): myocyte-specific enhancer factor 2D isoform X1 [K09262]
* NFATC1 (104667797): LOW QUALITY PROTEIN: nuclear factor of activated T-cells, cytoplasmic 1 [K04446]
* NFATC2 (104662367): nuclear factor of activated T-cells, cytoplasmic 2 isoform X1 [K17332]
* NFATC3 (104655599): nuclear factor of activated T-cells, cytoplasmic 3 isoform X1 [K17333]
* NFATC4 (104662672): nuclear factor of activated T-cells, cytoplasmic 4 isoform X1 [K17334]
* SRF (104667339): serum response factor [K04378]
* GATA4 (104679110): transcription factor GATA-4 isoform X1 [K09183]
* 104674161: myosin-6 [K17751]
* 104664872: myosin-7 [K17751]
* NPPB (104657545): natriuretic peptides B [K12335]
* NPPA (104657551): natriuretic peptides A [K12334]
* NPR1 (104663522): atrial natriuretic peptide receptor 1 isoform X1 [K12323; EC 4.6.1.2]
* NPPC (104655174): C-type natriuretic peptide [K12336]
* NPR2 (104672382): atrial natriuretic peptide receptor 2 [K12324; EC 4.6.1.2]
* PRKG1 (104676729): cGMP-dependent protein kinase 1 isoform X1 [K07376; EC 2.7.11.12]
* PRKG2 (104654813): cGMP-dependent protein kinase 2 isoform X1 [K19477; EC 2.7.11.12]
* CACNA1C (104659017): voltage-dependent L-type calcium channel subunit alpha-1C isoform X1 [K04850]
* CACNA1D (104672388): voltage-dependent L-type calcium channel subunit alpha-1D isoform X1 [K04851]
* CACNA1F (104661816): voltage-dependent L-type calcium channel subunit alpha-1F isoform X5 [K04853]
* CACNA1S (104661868): LOW QUALITY PROTEIN: voltage-dependent L-type calcium channel subunit alpha-1S [K04857]
* KCNMA1 (104662238): calcium-activated potassium channel subunit alpha-1 isoform X1 [K04936]
* KCNU1 (104668008): potassium channel subfamily U member 1 [K05274]
* KCNMB1 (104663600): calcium-activated potassium channel subunit beta-1 [K04937]
* KCNMB2 (104670662): calcium-activated potassium channel subunit beta-2 isoform X1 [K04938]
* KCNMB3 (104670628): LOW QUALITY PROTEIN: calcium-activated potassium channel subunit beta-3 [K04939]
* KCNMB4 (104658650): calcium-activated potassium channel subunit beta-4 [K04941]
* SLC8A3 (104659649): sodium/calcium exchanger 3 isoform X1 [K05849]
* SLC8A1 (104663033): sodium/calcium exchanger 1 isoform X1 [K05849]
* SLC8A2 (104673384): sodium/calcium exchanger 2 isoform X1 [K05849]
* ATP1A3 (104658863): sodium/potassium-transporting ATPase subunit alpha-3 [K01539; EC 7.2.2.13]
* ATP1A4 (104660405): sodium/potassium-transporting ATPase subunit alpha-4 [K01539; EC 7.2.2.13]
* ATP1A2 (104660406): sodium/potassium-transporting ATPase subunit alpha-2 [K01539; EC 7.2.2.13]
* ATP1A1 (104665933): sodium/potassium-transporting ATPase subunit alpha-1 [K01539; EC 7.2.2.13]
* ATP1B4 (104663105): protein ATP1B4 [K01540]
* ATP1B2 (104661660): sodium/potassium-transporting ATPase subunit beta-2 [K01540]
* ATP1B1 (104668956): sodium/potassium-transporting ATPase subunit beta-1 [K01540]
* ATP1B3 (104674060): sodium/potassium-transporting ATPase subunit beta-3 isoform X1 [K01540]
* 104665560: uncharacterized protein LOC104665560 isoform X1 [K01538]
* ATP2B4 (104653804): plasma membrane calcium-transporting ATPase 4 isoform X1 [K05850; EC 7.2.2.10]
* ATP2B2 (104673281): plasma membrane calcium-transporting ATPase 2 isoform X1 [K05850; EC 7.2.2.10]
* ATP2B1 (104662549): plasma membrane calcium-transporting ATPase 1 isoform X1 [K05850; EC 7.2.2.10]
* ATP2B3 (104661187): plasma membrane calcium-transporting ATPase 3 [K05850; EC 7.2.2.10]
* RGS2 (104671897): regulator of G-protein signaling 2 [K18154]
* 104677756: general transcription factor II-I-like [K03121]
* GTF2I (104681250): general transcription factor II-I isoform X1 [K03121]
* PLCB4 (104655777): 1-phosphatidylinositol 4,5-bisphosphate phosphodiesterase beta-4 isoform X1 [K05858; EC 3.1.4.11]
* PLCB3 (104673127): 1-phosphatidylinositol 4,5-bisphosphate phosphodiesterase beta-3 [K05858; EC 3.1.4.11]
* PLCB1 (104668296): 1-phosphatidylinositol 4,5-bisphosphate phosphodiesterase beta-1 isoform X1 [K05858; EC 3.1.4.11]
* PLCB2 (104659669): 1-phosphatidylinositol 4,5-bisphosphate phosphodiesterase beta-2 isoform X1 [K05858; EC 3.1.4.11]
* ITPR1 (104664252): inositol 1,4,5-trisphosphate receptor type 1 isoform X1 [K04958]
* ITPR2 (104675331): inositol 1,4,5-trisphosphate receptor type 2 [K04959]
* ITPR3 (104658948): inositol 1,4,5-trisphosphate receptor type 3 [K04960]
* IRAG1 (104679290): LOW QUALITY PROTEIN: protein MRVI1 [K12337]
* PLN (104654172): cardiac phospholamban [K05852]
* ATP2A1 (104682143): sarcoplasmic/endoplasmic reticulum calcium ATPase 1 isoform X1 [K05853; EC 7.2.2.10]
* ATP2A3 (104677250): LOW QUALITY PROTEIN: sarcoplasmic/endoplasmic reticulum calcium ATPase 3 [K05853; EC 7.2.2.10]
* ATP2A2 (104674813): sarcoplasmic/endoplasmic reticulum calcium ATPase 2 isoform X3 [K05853; EC 7.2.2.10]
* RHOA (104667372): transforming protein RhoA [K04513]
* ROCK1 (104655463): LOW QUALITY PROTEIN: rho-associated protein kinase 1 [K04514; EC 2.7.11.39]
* ROCK2 (104675191): rho-associated protein kinase 2 isoform X5 [K17388; EC 2.7.11.39]
* PPP1R12A (104675773): protein phosphatase 1 regulatory subunit 12A isoform X1 [K06270]
* PPP1CC (104675136): serine/threonine-protein phosphatase PP1-gamma catalytic subunit [K06269; EC 3.1.3.16]
* PPP1CA (104664823): serine/threonine-protein phosphatase PP1-alpha catalytic subunit [K06269; EC 3.1.3.16]
* PPP1CB (104668466): serine/threonine-protein phosphatase PP1-beta catalytic subunit [K06269; EC 3.1.3.16]
* 104662055: calmodulin [K02183]
* CALM2 (104663170): calmodulin-2 [K02183]
* 104680741: calmodulin-alpha-like [K02183]
* CALM1 (104670544): calmodulin-1 [K02183]
* CALM3 (104673406): calmodulin-3 [K02183]
* CALML5 (104664834): calmodulin-like protein 5 [K02183]
* CALML3 (104664835): calmodulin-like protein 3 [K02183]
* CALML6 (104653554): calmodulin-like protein 6 isoform X2 [K02183]
* CALML4 (104662590): LOW QUALITY PROTEIN: calmodulin-like protein 4 [K02183]
* 104674211: calmodulin-alpha-like [K02183]
* 104656871: calmodulin-like [K02183]
* MYLK2 (104653717): myosin light chain kinase 2, skeletal/cardiac muscle [K00907; EC 2.7.11.18]
* MYLK (104655407): myosin light chain kinase, smooth muscle isoform X1 [K00907; EC 2.7.11.18]
* MYLK3 (104655430): myosin light chain kinase 3 isoform X1 [K00907; EC 2.7.11.18]
* MYLK4 (104661238): myosin light chain kinase family member 4 [K00907; EC 2.7.11.18]
* MYL9 (104680548): myosin regulatory light polypeptide 9 [K12755]
* CNGA1 (104668156): cGMP-gated cation channel alpha-1 [K04948]
* CNGB1 (104664064): cyclic nucleotide-gated cation channel beta-1 [K04952]
* ADCY1 (104671165): adenylate cyclase type 1 isoform X1 [K08041; EC 4.6.1.1]
* ADCY2 (104674083): adenylate cyclase type 2 isoform X1 [K08042; EC 4.6.1.1]
* ADCY3 (104658457): adenylate cyclase type 3 isoform X1 [K08043; EC 4.6.1.1]
* ADCY4 (104662674): adenylate cyclase type 4 isoform X1 [K08044; EC 4.6.1.1]
* ADCY5 (104668142): adenylate cyclase type 5 [K08045; EC 4.6.1.1]
* ADCY6 (104654871): adenylate cyclase type 6 [K08046; EC 4.6.1.1]
* ADCY7 (104672569): adenylate cyclase type 7 isoform X1 [K08047; EC 4.6.1.1]
* ADCY8 (104675683): adenylate cyclase type 8 isoform X1 [K08048; EC 4.6.1.1]
* ADCY9 (104672288): adenylate cyclase type 9 isoform X1 [K08049; EC 4.6.1.1]
* PDE2A (104665149): cGMP-dependent 3',5'-cyclic phosphodiesterase isoform X1 [K18283; EC 3.1.4.17]
* PDE3A (104660878): cGMP-inhibited 3',5'-cyclic phosphodiesterase A isoform X1 [K19021; EC 3.1.4.17]
* PDE3B (104681940): cGMP-inhibited 3',5'-cyclic phosphodiesterase B isoform X1 [K13296; EC 3.1.4.17]
* PDE5A (104663590): cGMP-specific 3',5'-cyclic phosphodiesterase isoform X1 [K13762; EC 3.1.4.35]
* GUCY1A1 (104658100): guanylate cyclase soluble subunit alpha-1 isoform X1 [K12318; EC 4.6.1.2]
* GUCY1A2 (104655958): guanylate cyclase soluble subunit alpha-2 isoform X1 [K12318; EC 4.6.1.2]
* 104662724: LOW QUALITY PROTEIN: guanylate cyclase soluble subunit beta-2-like [K12319; EC 4.6.1.2]
* GUCY1B1 (104658102): guanylate cyclase soluble subunit beta-1 isoform X1 [K12319; EC 4.6.1.2]
* KNG1 (104682884): kininogen-1 [K03898]
* BDKRB2 (104654481): B2 bradykinin receptor isoform X1 [K03916]
* OPRD1 (104675693): delta-type opioid receptor [K04213]
* ADORA1 (104674493): adenosine receptor A1 isoform X2 [K04265]
* GNAI3 (104655987): guanine nucleotide-binding protein G(i) subunit alpha [K04630]
* GNAI2 (104667102): guanine nucleotide-binding protein G(i) subunit alpha-2 isoform X1 [K04630]
* GNAI1 (104673307): guanine nucleotide-binding protein G(i) subunit alpha-1 [K04630]
* INS (104677102): insulin [K04526]
* INSR (104679498): insulin receptor isoform X1 [K04527; EC 2.7.10.1]
* IRS1 (104656078): insulin receptor substrate 1 [K16172]
* IRS2 (104679253): insulin receptor substrate 2 [K07187]
* IRS4 (104676250): insulin receptor substrate 4 [K17446]
* PIK3CG (104677402): phosphatidylinositol 4,5-bisphosphate 3-kinase catalytic subunit gamma isoform [K21289; EC 2.7.1.153]
* PIK3R5 (104658283): phosphoinositide 3-kinase regulatory subunit 5 isoform X1 [K21290]
* PIK3R6 (104658296): phosphoinositide 3-kinase regulatory subunit 6 [K21290]
* AKT1 (104673041): RAC-alpha serine/threonine-protein kinase [K04456; EC 2.7.11.1]
* AKT2 (104676121): RAC-beta serine/threonine-protein kinase isoform X1 [K04456; EC 2.7.11.1]
* AKT3 (104654186): RAC-gamma serine/threonine-protein kinase isoform X1 [K04456; EC 2.7.11.1]
* 115893905: RAC-gamma serine/threonine-protein kinase isoform X1 [K04456; EC 2.7.11.1]
* NOS3 (104675393): nitric oxide synthase, endothelial [K13242; EC 1.14.13.39]
* ADRB1 (104659193): beta-1 adrenergic receptor [K04141]
* ADRB2 (104680760): beta-2 adrenergic receptor [K04142]
* ADRB3 (104679651): LOW QUALITY PROTEIN: beta-3 adrenergic receptor [K04143]
* PRKCE (104663184): protein kinase C epsilon type [K18050; EC 2.7.11.13]
* KCNJ8 (104660757): ATP-sensitive inward rectifier potassium channel 8 [K05001]
* VDAC1 (104659812): voltage-dependent anion-selective channel protein 1 [K05862]
* 115894591: voltage-dependent anion-selective channel protein 1 [K05862]
* 115895711: voltage-dependent anion-selective channel protein 1 [K05862]
* VDAC2 (104671883): voltage-dependent anion-selective channel protein 2 [K15040]
* VDAC3 (104666042): voltage-dependent anion-selective channel protein 3 isoform X1 [K15041]
* 104661254: LOW QUALITY PROTEIN: ADP/ATP translocase 2 [K05863]
* SLC25A6 (104663348): ADP/ATP translocase 3 [K05863]
* SLC25A5 (104673881): ADP/ATP translocase 2 [K05863]
* SLC25A4 (104673801): ADP/ATP translocase 1 [K05863]
* 115899258: ADP/ATP translocase 2 [K05863]
* PPIF (104662253): peptidyl-prolyl cis-trans isomerase F, mitochondrial isoform X1 [K09565; EC 5.2.1.8]
* CREB1 (104680220): cyclic AMP-responsive element-binding protein 1 isoform X1 [K05870]
* ATF2 (104672399): cyclic AMP-dependent transcription factor ATF-2 isoform X1 [K04450]
* ATF4 (104682563): cyclic AMP-dependent transcription factor ATF-4 [K04374]
* CREB3 (104672444): cyclic AMP-responsive element-binding protein 3 [K09048]
* CREB3L4 (104663511): cyclic AMP-responsive element-binding protein 3-like protein 4 [K09048]
* CREB3L3 (104665486): cyclic AMP-responsive element-binding protein 3-like protein 3 isoform X1 [K09048]
* CREB3L1 (104668385): cyclic AMP-responsive element-binding protein 3-like protein 1 [K09048]
* CREB3L2 (104656623): cyclic AMP-responsive element-binding protein 3-like protein 2 [K09048]
* CREB5 (104681895): cyclic AMP-responsive element-binding protein 5 isoform X1 [K09047]
* ATF6B (104674035): cyclic AMP-dependent transcription factor ATF-6 beta isoform X1 [K09049]
* BAD (104673141): bcl2-associated agonist of cell death [K02158]
* VASP (104673438): vasodilator-stimulated phosphoprotein isoform X1 [K06274]
* RAF1 (104673299): RAF proto-oncogene serine/threonine-protein kinase isoform X2 [K04366; EC 2.7.11.1]
* MAP2K1 (104662575): dual specificity mitogen-activated protein kinase kinase 1 [K04368; EC 2.7.12.2]
* MAP2K2 (104665487): dual specificity mitogen-activated protein kinase kinase 2 [K04369; EC 2.7.12.2]
* MAPK1 (104676897): mitogen-activated protein kinase 1 [K04371; EC 2.7.11.24]
* MAPK3 (104681150): LOW QUALITY PROTEIN: mitogen-activated protein kinase 3 [K04371; EC 2.7.11.24]

Compounds on the reference map, across all species:
AMP; Hydrogen peroxide; Calcium cation; GMP; Adenosine; Potassium cation; Nitric oxide; 3',5'-Cyclic AMP; 3',5'-Cyclic GMP; D-myo-Inositol 1,4,5-trisphosphate

Related pathways:
* MAPK signaling pathway; Calcium signaling pathway; PI3K-Akt signaling pathway; Apoptosis; Vascular smooth muscle contraction; Phototransduction
